One subsystem of Path2Models BMID000000141787, a genome-scale metabolic model of Psychrobacter sp. (strain PRwf-1): 5 reactions and 4 genes.
The model assigns no subsystems; reactions are grouped by the KEGG pathway of their KEGG reaction, so a group may be only a fragment of its pathway. Arrows are two-way because the pipeline did not curate directions.

- H(+) + NADH(2-) + trans-3-Chloroallyl aldehyde <=> 3-chloroprop-2-en-1-ol + NAD(+) in the intracellular. trans-3-Chloro-2-propene-1-ol:NAD+ oxidoreductase (EC 1.1.1.1), encoded by PsycPRwf_1032 or PsycPRwf_1071. KEGG R05233.
- H(+) + NADH(2-) + cis-3-Chloroallyl aldehyde <=> cis-3-chloroprop-2-en-1-ol + NAD(+) in the intracellular. cis-3-chloro-2-propene-1-ol:NAD+ oxidoreductase (EC 1.1.1.1), encoded by PsycPRwf_1032 or PsycPRwf_1071. KEGG R05234.
- 2 H(+) + NADH(2-) + chloroacetate <=> chloroacetaldehyde + H2O + NAD(+) in the intracellular. Chloroacetaldehyde:NAD+ oxidoreductase (EC 1.2.1.-, 1.2.1.3), encoded by PsycPRwf_1192 or PsycPRwf_1240. KEGG R05286.
- H2O + trans-3-Chloroallyl aldehyde <=> 2 H(+) + 3-chloroacrylate in the intracellular. R05237 (EC 1.2.1.3), encoded by PsycPRwf_1192 or PsycPRwf_1240. KEGG R05237.
- H2O + cis-3-Chloroallyl aldehyde <=> 2 H(+) + cis-3-Chloroacrylic acid in the intracellular. R05238 (EC 1.2.1.3), encoded by PsycPRwf_1192 or PsycPRwf_1240. KEGG R05238.

Genes: PsycPRwf_1032, PsycPRwf_1071, PsycPRwf_1192, PsycPRwf_1240

Subsystem: Chloroalkane and chloroalkene degradation